Purine biosynthesis in Parasphingorhabdus litoris DSM 22379

Genome GCF_020906275.1 (Alphaproteobacteria); 18 of 20 orthologous groups present.

- PurF, Glutamine phosphoribosylpyrophosphate amidotransferase (COG0034; EC 2.4.2.14): BS29_RS10785 (WP_229953659.1, 497 aa)
  5-phospho-beta-D-ribosylamine + L-glutamate + diphosphate = 5-phospho-alpha-D-ribose 1-diphosphate + L-glutamine + H2O
- PurD, Phosphoribosylamine-glycine ligase (COG0151; EC 6.3.4.13): BS29_RS03530 (WP_229955841.1, 425 aa)
  5-phospho-beta-D-ribosylamine + glycine + ATP = N(1)-(5-phospho-beta-D-ribosyl)glycinamide + ADP + phosphate + H(+)
- PurN, Folate-dependent phosphoribosylglycinamide formyltransferase (COG0299; EC 2.1.2.2): BS29_RS06235 (WP_229956347.1, 321 aa)
  N(1)-(5-phospho-beta-D-ribosyl)glycinamide + (6R)-10-formyltetrahydrofolate = N(2)-formyl-N(1)-(5-phospho-beta-D-ribosyl)glycinamide + (6S)-5,6,7,8-tetrahydrofolate + H(+)
- PurT, Formate-dependent phosphoribosylglycinamide formyltransferase (COG0027; EC 2.1.2.-): BS29_RS05545 (WP_229956219.1, 398 aa)
- PurU, Formyltetrahydrofolate hydrolase (COG0788; EC 3.5.1.10): BS29_RS16375 (WP_229954698.1, 286 aa)
  (6R)-10-formyltetrahydrofolate + H2O = (6S)-5,6,7,8-tetrahydrofolate + formate + H(+)
- PurL1, Phosphoribosylformylglycinamidine (FGAM) synthase, synthetase domain (COG0046; EC 6.3.5.3): BS29_RS11765 (WP_229953844.1, 756 aa)
  N(2)-formyl-N(1)-(5-phospho-beta-D-ribosyl)glycinamide + L-glutamine + ATP + H2O = 2-formamido-N(1)-(5-O-phospho-beta-D-ribosyl)acetamidine + L-glutamate + ADP + phosphate + H(+)
- PurL2, Phosphoribosylformylglycinamidine (FGAM) synthase, glutamine amidotransferase domain (COG0047; EC 6.3.5.3): BS29_RS14990 (WP_229954443.1, 218 aa)
  N(2)-formyl-N(1)-(5-phospho-beta-D-ribosyl)glycinamide + L-glutamine + ATP + H2O = 2-formamido-N(1)-(5-O-phospho-beta-D-ribosyl)acetamidine + L-glutamate + ADP + phosphate + H(+)
- PurS, Phosphoribosylformylglycinamidine (FGAM) synthase, PurS subunit (COG1828; EC 6.3.5.3): BS29_RS14995 (WP_229954444.1, 84 aa)
  N(2)-formyl-N(1)-(5-phospho-beta-D-ribosyl)glycinamide + L-glutamine + ATP + H2O = 2-formamido-N(1)-(5-O-phospho-beta-D-ribosyl)acetamidine + L-glutamate + ADP + phosphate + H(+)
- PurM, Phosphoribosylaminoimidazole (AIR) synthetase (COG0150; EC 6.3.3.1): BS29_RS06240 (WP_229956348.1, 372 aa)
  2-formamido-N(1)-(5-O-phospho-beta-D-ribosyl)acetamidine + ATP = 5-amino-1-(5-phospho-beta-D-ribosyl)imidazole + ADP + phosphate + H(+)
- PurK, Phosphoribosylaminoimidazole carboxylase (NCAIR synthetase) (COG0026; EC 6.3.4.18): BS29_RS15940 (WP_229954618.1, 356 aa)
  5-amino-1-(5-phospho-beta-D-ribosyl)imidazole + hydrogencarbonate + ATP = 5-carboxyamino-1-(5-phospho-D-ribosyl)imidazole + ADP + phosphate + 2 H(+)
- PurE, Phosphoribosylcarboxyaminoimidazole (NCAIR) mutase (COG0041; EC 5.4.99.18): BS29_RS15935 (WP_229954617.1, 166 aa)
  5-carboxyamino-1-(5-phospho-D-ribosyl)imidazole + H(+) = 5-amino-1-(5-phospho-D-ribosyl)imidazole-4-carboxylate
- PurC, Phosphoribosylaminoimidazole-succinocarboxamide (SAICAR) synthase (COG0152; EC 6.3.2.6): BS29_RS15010 (WP_229954447.1, 259 aa)
  5-amino-1-(5-phospho-D-ribosyl)imidazole-4-carboxylate + L-aspartate + ATP = (2S)-2-[5-amino-1-(5-phospho-beta-D-ribosyl)imidazole-4-carboxamido]succinate + ADP + phosphate + 2 H(+)
- PurB, Adenylosuccinate lyase (COG0015; EC 4.3.2.2): BS29_RS10655 (WP_229953635.1, 433 aa)
  (1) N(6)-(1,2-dicarboxyethyl)-AMP = fumarate + AMP. (2) (2S)-2-[5-amino-1-(5-phospho-beta-D-ribosyl)imidazole-4-carboxamido]succinate = 5-amino-1-(5-phospho-beta-D-ribosyl)imidazole-4-carboxamide + fumarate
- PurH, Phosphoribosylaminoimidazolecarboxamide formyltransferase (AICAR transformylase) (COG0138; EC 2.1.2.3): BS29_RS15985 (WP_229954626.1, 530 aa)
  (6R)-10-formyltetrahydrofolate + 5-amino-1-(5-phospho-beta-D-ribosyl)imidazole-4-carboxamide = 5-formamido-1-(5-phospho-D-ribosyl)imidazole-4-carboxamide + (6S)-5,6,7,8-tetrahydrofolate
- PurA, Adenylosuccinate synthase (COG0104; EC 6.3.4.4): BS29_RS14525 (WP_229954355.1, 429 aa)
  IMP + L-aspartate + GTP = N(6)-(1,2-dicarboxyethyl)-AMP + GDP + phosphate + 2 H(+)
- GuaB, IMP dehydrogenase/GMP reductase (COG0516; EC 1.1.1.205): BS29_RS10860 (WP_229953674.1, 488 aa)
  IMP + NAD(+) + H2O = XMP + NADH + H(+)
- GuaA1, GMP synthase, glutamine amidotransferase domain (COG0518; EC 6.3.5.2): BS29_RS11890 (WP_229953867.1, 519 aa)
  XMP + L-glutamine + ATP + H2O = GMP + L-glutamate + AMP + diphosphate + 2 H(+)
- GuaA2, GMP synthase, PP-ATPase domain/subunit (COG0519; EC 6.3.5.2): BS29_RS11890 (WP_229953867.1, 519 aa)
  XMP + L-glutamine + ATP + H2O = GMP + L-glutamate + AMP + diphosphate + 2 H(+)
Not found in this genome: PurP (COG1759), PurO (COG3363)
